Pathway: Carbon fixation in photosynthetic organisms - Sulfurimonas sediminis
KEGG pathway ssei00710
Organism: Sulfurimonas sediminis (Prokaryotes > Bacteria > Campylobacterota > Sulfurimonas)
Genes are placed on KEGG's reference pathway by orthology. The organism may not use every step.
Class: Metabolism > Energy metabolism

Reductive pentose phosphate cycle (Calvin cycle) (module M00165, partly present):
Step 1: CO2 + D-Ribulose 1,5-bisphosphate => 3-Phospho-D-glycerate. Reaction R00024. No gene is listed for this step.
Step 2: 3-Phospho-D-glycerate => 3-Phospho-D-glyceroyl phosphate. ATP + 3-Phospho-D-glycerate <=> ADP + 3-Phospho-D-glyceroyl phosphate (R01512, EC 2.7.2.3). Catalysed by phosphoglycerate kinase: FJR45_02880.
Step 3: 3-Phospho-D-glyceroyl phosphate => D-Glyceraldehyde 3-phosphate. D-Glyceraldehyde 3-phosphate + Orthophosphate + NAD+ <=> 3-Phospho-D-glyceroyl phosphate + NADH + H+ (R01061, EC 1.2.1.12). Catalysed by glyceraldehyde 3-phosphate dehydrogenase (phosphorylating): gap (FJR45_02875).
Step 4: D-Glyceraldehyde 3-phosphate <=> Glycerone phosphate (R01015, EC 5.3.1.1). Catalysed by triosephosphate isomerase (TIM): FJR45_02885.
Step 5: D-Glyceraldehyde 3-phosphate + Glycerone phosphate => D-Fructose 1,6-bisphosphate. D-Fructose 1,6-bisphosphate <=> Glycerone phosphate + D-Glyceraldehyde 3-phosphate (R01068, EC 4.1.2.13). Catalysed by fructose-bisphosphate aldolase, class II: fbaA (FJR45_09555).
Step 6: D-Fructose 1,6-bisphosphate => D-Fructose 6-phosphate. D-Fructose 1,6-bisphosphate + H2O <=> D-Fructose 6-phosphate + Orthophosphate (R00762, EC 3.1.3.11). Catalysed by fructose-1,6-bisphosphatase I: FJR45_06410.
Step 7: D-Fructose 6-phosphate + D-Glyceraldehyde 3-phosphate <=> D-Erythrose 4-phosphate + D-Xylulose 5-phosphate (R01067, EC 2.2.1.1). Catalysed by transketolase: tkt (FJR45_01760).
Step 8: D-Erythrose 4-phosphate + Glycerone phosphate => Sedoheptulose 1,7-bisphosphate. Sedoheptulose 1,7-bisphosphate <=> Glycerone phosphate + D-Erythrose 4-phosphate (R01829, EC 4.1.2.13). Catalysed by fructose-bisphosphate aldolase, class II: fbaA.
Step 9: From the product of step 7: D-Erythrose 4-phosphate + D-Fructose 6-phosphate => Sedoheptulose 7-phosphate + D-Glyceraldehyde 3-phosphate. Sedoheptulose 7-phosphate + D-Glyceraldehyde 3-phosphate <=> D-Erythrose 4-phosphate + D-Fructose 6-phosphate (R08575, EC 2.2.1.2). Catalysed by transaldolase: FJR45_09420.
Step 10: From the product of step 8: Sedoheptulose 1,7-bisphosphate => Sedoheptulose 7-phosphate. Reaction R01845. No gene is listed for this step.
Step 11: Sedoheptulose 7-phosphate + D-Glyceraldehyde 3-phosphate <=> D-Ribose 5-phosphate + D-Xylulose 5-phosphate (R01641, EC 2.2.1.1). Catalysed by transketolase: tkt.
Step 12: D-Ribose 5-phosphate <=> D-Ribulose 5-phosphate (R01056, EC 5.3.1.6). Catalysed by ribose 5-phosphate isomerase B: rpiB (FJR45_05930).
Step 13: From the product of step 11: D-Xylulose 5-phosphate => D-Ribulose 5-phosphate. D-Ribulose 5-phosphate <=> D-Xylulose 5-phosphate (R01529, EC 5.1.3.1). Catalysed by ribulose-phosphate 3-epimerase: rpe (FJR45_03205).
Step 14: D-Ribulose 5-phosphate => D-Ribulose 1,5-bisphosphate. Reaction R01523. No gene is listed for this step.

Further reactions:
* Oxaloacetate => (S)-Malate. (S)-Malate + NAD+ <=> Oxaloacetate + NADH + H+ (R00342, EC 1.1.1.37). Catalysed by malate dehydrogenase: mdh (FJR45_06500).
* Oxaloacetate => Phosphoenolpyruvate. ATP + Oxaloacetate <=> ADP + Phosphoenolpyruvate + CO2 (R00341, EC 4.1.1.49). Catalysed by phosphoenolpyruvate carboxykinase (ATP): pckA (FJR45_02995).
* (S)-Malate <=> Pyruvate + CO2. (S)-Malate + NADP+ <=> Pyruvate + CO2 + NADPH + H+ (R00216, EC 1.1.1.40). Catalysed by malate dehydrogenase (oxaloacetate-decarboxylating)(NADP+): FJR45_01120.
